L-proline biosynthesis in Lentzea albidocapillata

Class: Amino-acid biosynthesis. Proteins placed by automatic annotation (unreviewed entries).

Sub-pathway: L-glutamate 5-semialdehyde from L-glutamate
Step 1 of 2: glutamate 5-kinase (EC 2.7.2.11). Genes: proB (SAMN05660733_07602, A0A1W2FQ83)
  L-glutamate + ATP = L-glutamyl 5-phosphate + ADP [RHEA:14877]
Step 2 of 2: glutamate-5-semialdehyde dehydrogenase (EC 1.2.1.41). Genes: proA (SAMN05660733_07594, A0A1W2FQA8)
  L-glutamate 5-semialdehyde + phosphate + NADP(+) = L-glutamyl 5-phosphate + NADPH + H(+) [RHEA:19541]

Sub-pathway: L-proline from L-glutamate 5-semialdehyde
Step 1 of 1: pyrroline-5-carboxylate reductase (EC 1.5.1.2). Genes: proC (SAMN05660733_03723, A0A1W2E9Q3)
  L-proline + NAD(+) = (S)-1-pyrroline-5-carboxylate + NADH + 2 H(+) [RHEA:14105]
  L-proline + NADP(+) = (S)-1-pyrroline-5-carboxylate + NADPH + 2 H(+) [RHEA:14109]

Not placed at a step:
Other members. Genes: SAMN05660733_07905 (A0A1W2FSR7)
